Pathway: Phosphotransferase system (PTS) - Legionella geestiana
KEGG pathway lgt02060
Organism: Legionella geestiana (Prokaryotes > Bacteria > other Gammaproteobacteria > Legionella)
The steps and any description are KEGG's general ones. This genome's genes are matched to them by orthology.
Class: Environmental Information Processing > Membrane transport

[Interactions and regulation (reference wiring, genes placed by orthology)]
- ptsP activates E4T54_03825 [ptsO] by phosphorylation.

[Genes]
- ptsP (E4T54_06360): phosphoenolpyruvate--protein phosphotransferase [K08484; EC 2.7.3.9]
- E4T54_03825: HPr family phosphocarrier protein [K08485]
